# Cationic antimicrobial peptide (CAMP) resistance - Flavobacterium flavipigmentatum
KEGG pathway ffv01503
Organism: Flavobacterium flavipigmentatum (Prokaryotes > Bacteria > Bacteroidota > Flavobacterium)
Genes are placed on KEGG's reference pathway by orthology. The organism may not use every step.
Class: Human Diseases > Drug resistance: antimicrobial

Cationic antimicrobial peptides (CAMPs) play an important role in host defense against microbial infection and are key components of the innate immune response. These are found among all classes of life ranging from prokaryotes to humans. In addition to the natural peptides, thousands of synthetic variants have been produced. CAMPs weaken the integrity of the bacterial inner and outer membranes and subsequently kill bacterial cells. On the other hand, bacteria have developed a number of mechanisms against CAMPs. These resistance mechanisms include decreased affinity to CAMPs by substitution of anionic cell surface constituents with cationic molecules; biosynthesis and crosslinking of cell envelope components; external trapping mechanisms that bind or neutralize the CAMPs by direct secretion of proteins, or the release of CAMPs binding molecules from the host cell surface; membrane efflux pumps; and production of peptidases.

Interactions and regulation (reference wiring, genes placed by orthology):
  LNP22_06225 [acrA] group (LNP22_06225 [acrA], LNP22_12770 [acrA], LNP22_13465 [acrA], LNP22_14835 [acrA], LNP22_15065 [acrA], LNP22_15215 [acrA]) binds LNP22_06220 [acrB] group (LNP22_06220 [acrB], LNP22_12775 [acrB], LNP22_13460 [acrB], LNP22_14830 [acrB], LNP22_15060 [acrB], LNP22_15220 [acrB]).
  The complex of LNP22_06225 [acrA] group + LNP22_06220 [acrB] group binds LNP22_06230 [tolC] group (LNP22_06230 [tolC], LNP22_08070 [tolC], LNP22_13455 [tolC], LNP22_15055 [tolC], LNP22_17805 [tolC]).
  lpxA activates KDO2-lipid A.

Genes:
  LNP22_16395: N-acetylmuramoyl-L-alanine amidase [K01448; EC 3.5.1.28]
  LNP22_10290: peptidylprolyl isomerase [K03767; EC 5.2.1.8]
  LNP22_06225: efflux RND transporter periplasmic adaptor subunit [K03585]
  LNP22_12770: efflux RND transporter periplasmic adaptor subunit [K03585]
  LNP22_13465: efflux RND transporter periplasmic adaptor subunit [K03585]
  LNP22_14835: efflux RND transporter periplasmic adaptor subunit [K03585]
  LNP22_15065: efflux RND transporter periplasmic adaptor subunit [K03585]
  LNP22_15215: efflux RND transporter periplasmic adaptor subunit [K03585]
  LNP22_06220: efflux RND transporter permease subunit [K18138]
  LNP22_12775: efflux RND transporter permease subunit [K18138]
  LNP22_13460: efflux RND transporter permease subunit [K18138]
  LNP22_14830: efflux RND transporter permease subunit [K18138]
  LNP22_15060: efflux RND transporter permease subunit [K18138]
  LNP22_15220: efflux RND transporter permease subunit [K18138]
  LNP22_06230: TolC family protein [K12340]
  LNP22_08070: TolC family protein [K12340]
  LNP22_13455: TolC family protein [K12340]
  LNP22_15055: TolC family protein [K12340]
  LNP22_17805: TolC family protein [K12340]
  lpxA (LNP22_12620): (GenBank) acyl-ACP--UDP-N-acetylglucosamine O-acyltransferase [K00677; EC 2.3.1.129]
